MapMan bin: Carbohydrate metabolism > starch metabolism > biosynthesis > starch synthase activities > starch synthase (SSIII)
Species: Ananas comosus
Database: MapMan bin assignment (PLAZA 5.0)
Identifier: 3.2.2.4.3
Parent bin: Carbohydrate metabolism > starch metabolism > biosynthesis > starch synthase activities

Genes assigned to this bin (1):
- Aco008436
